Inositol phosphate metabolism - Penaeus japonicus (kuruma prawn)
KEGG pathway pja00562
Organism: Penaeus japonicus (kuruma prawn) (Eukaryotes > Animals > other Arthropods > Crustaceans)
The steps and any description are KEGG's general ones. This genome's genes are matched to them by orthology.
Class: Metabolism > Carbohydrate metabolism

[Inositol phosphate metabolism, Ins(1,3,4)P3 => phytate (module M00132, complete in this genome)]
Step 1: 1D-myo-Inositol 1,3,4-trisphosphate => 1D-myo-Inositol 1,3,4,6-tetrakisphosphate. ATP + 1D-myo-Inositol 1,3,4-trisphosphate <=> ADP + 1D-myo-Inositol 1,3,4,6-tetrakisphosphate (R03429, EC 2.7.1.159). Catalysed by inositol-1,3,4-trisphosphate 5/6-kinase / inositol-tetrakisphosphate 1-kinase: LOC122243253 (122243253).
Step 2: 1D-myo-Inositol 1,3,4,6-tetrakisphosphate => 1D-myo-Inositol 1,3,4,5,6-pentakisphosphate. ATP + 1D-myo-Inositol 1,3,4,6-tetrakisphosphate <=> ADP + 1D-myo-Inositol 1,3,4,5,6-pentakisphosphate (R03478, EC 2.7.1.140). Catalysed by inositol-polyphosphate multikinase: Ipk2 (122247991).
Step 3: 1D-myo-Inositol 1,3,4,5,6-pentakisphosphate => Phytic acid. Phytic acid + ADP <=> 1D-myo-Inositol 1,3,4,5,6-pentakisphosphate + ATP (R05202, EC 2.7.1.158). Catalysed by inositol-pentakisphosphate 2-kinase: 122257880.

[Inositol phosphate metabolism, PI=> PIP2 => Ins(1,4,5)P3 => Ins(1,3,4,5)P4 (module M00130, partly present)]
Step 1: 1-Phosphatidyl-D-myo-inositol => 1-Phosphatidyl-1D-myo-inositol 4-phosphate. ATP + 1-Phosphatidyl-D-myo-inositol <=> ADP + 1-Phosphatidyl-1D-myo-inositol 4-phosphate (R03361, EC 2.7.1.67). Catalysed by phosphatidylinositol 4-kinase A: Pi4KIIIalpha (122245978); phosphatidylinositol 4-kinase type 2: Pi4KIIalpha (122251246); phosphatidylinositol 4-kinase B: fwd (122249444).
Step 2: 1-Phosphatidyl-1D-myo-inositol 4-phosphate => 1-Phosphatidyl-D-myo-inositol 4,5-bisphosphate. Reaction R03469. No gene is listed for this step.
Step 3: 1-Phosphatidyl-D-myo-inositol 4,5-bisphosphate => D-myo-Inositol 1,4,5-trisphosphate. 1-Phosphatidyl-D-myo-inositol 4,5-bisphosphate + H2O <=> D-myo-Inositol 1,4,5-trisphosphate + 1,2-Diacyl-sn-glycerol (R03435, EC 3.1.4.11). Catalysed by phosphatidylinositol phospholipase C, gamma-1: sl (122251600); phosphatidylinositol phospholipase C, beta: 122252165.
Step 4: D-myo-Inositol 1,4,5-trisphosphate => 1D-myo-Inositol 1,3,4,5-tetrakisphosphate. ATP + D-myo-Inositol 1,4,5-trisphosphate <=> ADP + 1D-myo-Inositol 1,3,4,5-tetrakisphosphate (R03433, EC 2.7.1.127). Catalysed by 1D-myo-inositol-triphosphate 3-kinase: LOC122243228 (122243228), IP3K1 (122254183).

[Inositol phosphate metabolism, Ins(1,3,4,5)P4 => Ins(1,3,4)P3 => myo-inositol (module M00131, partly present)]
Step 1: 1D-myo-Inositol 1,3,4,5-tetrakisphosphate => 1D-myo-Inositol 1,3,4-trisphosphate. 1D-myo-Inositol 1,3,4,5-tetrakisphosphate + H2O <=> 1D-myo-Inositol 1,3,4-trisphosphate + Orthophosphate (R03430, EC 3.1.3.56). Catalysed by inositol polyphosphate 5-phosphatase INPP5A: 122268138; inositol polyphosphate 5-phosphatase INPP5J/K: 122263844.
Step 2: 1D-myo-Inositol 1,3,4-trisphosphate => D-myo-Inositol 3,4-bisphosphate. 1D-myo-Inositol 1,3,4-trisphosphate + H2O <=> D-myo-Inositol 3,4-bisphosphate + Orthophosphate (R03427, EC 3.1.3.57). Catalysed by inositol polyphosphate 1-phosphatase: 122258156.
Step 3: D-myo-Inositol 3,4-bisphosphate => 1D-myo-Inositol 3-phosphate. Reaction R04372. No gene is listed for this step.
Step 4: 1D-myo-Inositol 3-phosphate => myo-Inositol. 1D-myo-Inositol 3-phosphate + H2O <=> myo-Inositol + Orthophosphate (R01187, EC 3.1.3.25). Catalysed by myo-inositol-1(or 4)-monophosphatase: 122245893.

[Further reactions]
1-Phosphatidyl-D-myo-inositol => Inositol 1-phosphate. 1-Phosphatidyl-D-myo-inositol + H2O <=> Inositol 1-phosphate + 1,2-Diacyl-sn-glycerol (R03332, EC 3.1.4.11). Catalysed by phosphatidylinositol phospholipase C, gamma-1: sl; phosphatidylinositol phospholipase C, beta: 122252165.
Inositol 1-phosphate => myo-Inositol. Inositol 1-phosphate + H2O <=> myo-Inositol + Orthophosphate (R01185, EC 3.1.3.25). Catalysed by myo-inositol-1(or 4)-monophosphatase: 122245893.
3-Oxopropanoate => Acetyl-CoA. 3-Oxopropanoate + CoA + NAD+ <=> Acetyl-CoA + CO2 + NADH + H+ (R00705, EC 1.2.1.18, 1.2.1.27). Catalysed by malonate-semialdehyde dehydrogenase (acetylating) / methylmalonate-semialdehyde dehydrogenase: 122257039.
3-Oxopropanoate => Acetyl-CoA. 3-Oxopropanoate + CoA + NADP+ <=> Acetyl-CoA + CO2 + NADPH + H+ (R00706, EC 1.2.1.18). Catalysed by malonate-semialdehyde dehydrogenase (acetylating) / methylmalonate-semialdehyde dehydrogenase: 122257039.
Glycerone phosphate => D-Glyceraldehyde 3-phosphate. D-Glyceraldehyde 3-phosphate <=> Glycerone phosphate (R01015, EC 5.3.1.1). Catalysed by triosephosphate isomerase (TIM): 122249738, 122249740, 122249746.
myo-Inositol => D-Glucuronate. myo-Inositol + Oxygen <=> D-Glucuronate + H2O (R01184, EC 1.13.99.1). Catalysed by inositol oxygenase: 122246441.
myo-Inositol => 1-Phosphatidyl-D-myo-inositol. CDP-diacylglycerol + myo-Inositol <=> CMP + 1-Phosphatidyl-D-myo-inositol (R01802, EC 2.7.8.11). Catalysed by CDP-diacylglycerol--inositol 3-phosphatidyltransferase: Pis (122262931).
1-Phosphatidyl-D-myo-inositol => 1-Phosphatidyl-1D-myo-inositol 3-phosphate. ATP + 1-Phosphatidyl-D-myo-inositol <=> ADP + 1-Phosphatidyl-1D-myo-inositol 3-phosphate (R03362, EC 2.7.1.137, 2.7.1.154). Catalysed by phosphatidylinositol 3-kinase: Pi3K59F (122266841); phosphatidylinositol-4-phosphate 3-kinase: Pi3K68D (122242193).
1-Phosphatidyl-1D-myo-inositol 3-phosphate => 1-Phosphatidyl-D-myo-inositol. 1-Phosphatidyl-1D-myo-inositol 3-phosphate + H2O <=> 1-Phosphatidyl-D-myo-inositol + Orthophosphate (R03363, EC 3.1.3.67). Catalysed by phosphatidylinositol-3,4,5-trisphosphate 3-phosphatase and dual-specificity protein phosphatase PTEN: LOC122248687 (122248687).
Phosphatidylinositol-3,4,5-trisphosphate => 1-Phosphatidyl-D-myo-inositol 4,5-bisphosphate. Phosphatidylinositol-3,4,5-trisphosphate + H2O <=> 1-Phosphatidyl-D-myo-inositol 4,5-bisphosphate + Orthophosphate (R04513, EC 3.1.3.67). Catalysed by phosphatidylinositol-3,4,5-trisphosphate 3-phosphatase and dual-specificity protein phosphatase PTEN: LOC122248687.
1-Phosphatidyl-D-myo-inositol 4,5-bisphosphate => 1-Phosphatidyl-1D-myo-inositol 4-phosphate. 1-Phosphatidyl-D-myo-inositol 4,5-bisphosphate + H2O <=> 1-Phosphatidyl-1D-myo-inositol 4-phosphate + Orthophosphate (R04404, EC 3.1.3.36). Catalysed by inositol polyphosphate 5-phosphatase INPP5B/F: Ocrl (122260508); inositol polyphosphate 5-phosphatase INPP5E: INPP5E (122243800); synaptojanin: Synj (122253321).
1-Phosphatidyl-1D-myo-inositol 4-phosphate => 1-Phosphatidyl-1D-myo-inositol 3,4-bisphosphate. ATP + 1-Phosphatidyl-1D-myo-inositol 4-phosphate <=> ADP + 1-Phosphatidyl-1D-myo-inositol 3,4-bisphosphate (R05795, EC 2.7.1.154). Catalysed by phosphatidylinositol-4-phosphate 3-kinase: Pi3K68D.
1-Phosphatidyl-1D-myo-inositol 3-phosphate => 1-Phosphatidyl-1D-myo-inositol 3,5-bisphosphate. ATP + 1-Phosphatidyl-1D-myo-inositol 3-phosphate <=> ADP + 1-Phosphatidyl-1D-myo-inositol 3,5-bisphosphate (R05802, EC 2.7.1.150). Catalysed by 1-phosphatidylinositol-3-phosphate 5-kinase: fab1 (122251879).
1-Phosphatidyl-1D-myo-inositol 3,5-bisphosphate => 1-Phosphatidyl-1D-myo-inositol 5-phosphate. 1-Phosphatidyl-1D-myo-inositol 3,5-bisphosphate + H2O <=> 1-Phosphatidyl-1D-myo-inositol 5-phosphate + Orthophosphate (R10928, EC 3.1.3.95). Catalysed by myotubularin-related protein 1/2: mtm (122251186); myotubularin-related protein 3/4: 122252918; myotubularin-related protein 6/7/8: Mtmr6 (122255700); myotubularin-related protein 14: EDTP (122251973).
1-Phosphatidyl-1D-myo-inositol 5-phosphate => 1-Phosphatidyl-D-myo-inositol 4,5-bisphosphate. ATP + 1-Phosphatidyl-1D-myo-inositol 5-phosphate <=> ADP + 1-Phosphatidyl-D-myo-inositol 4,5-bisphosphate (R05803, EC 2.7.1.149). Catalysed by 1-phosphatidylinositol-5-phosphate 4-kinase: PIP4K (122265042).
Phosphatidylinositol-3,4,5-trisphosphate => 1-Phosphatidyl-1D-myo-inositol 3,4-bisphosphate. Phosphatidylinositol-3,4,5-trisphosphate + H2O <=> 1-Phosphatidyl-1D-myo-inositol 3,4-bisphosphate + Orthophosphate (R09827, EC 3.1.3.36). Catalysed by inositol polyphosphate 5-phosphatase INPP5B/F: Ocrl; inositol polyphosphate 5-phosphatase INPP5E: INPP5E; synaptojanin: Synj.
1-Phosphatidyl-1D-myo-inositol 3,5-bisphosphate => 1-Phosphatidyl-1D-myo-inositol 3-phosphate. 1-Phosphatidyl-1D-myo-inositol 3,5-bisphosphate + H2O <=> 1-Phosphatidyl-1D-myo-inositol 3-phosphate + Orthophosphate (R12124, EC 3.1.3.-). Catalysed by phosphatidylinositol 3,5-bisphosphate 5-phosphatase: FIG4 (122254710).
1-Phosphatidyl-1D-myo-inositol 4-phosphate => 1-Phosphatidyl-D-myo-inositol. 1-Phosphatidyl-1D-myo-inositol 4-phosphate + H2O <=> 1-Phosphatidyl-D-myo-inositol + Orthophosphate (R11680, EC 3.1.3.-). Catalysed by phosphatidylinositol 4-phosphatase: Sac1 (122247025); phosphatidylinositol 4-phosphatase: sp3 (122259159).
D-myo-Inositol 1,4,5-trisphosphate => 1D-myo-Inositol 1,4-bisphosphate. D-myo-Inositol 1,4,5-trisphosphate + H2O <=> 1D-myo-Inositol 1,4-bisphosphate + Orthophosphate (R03394, EC 3.1.3.56). Catalysed by inositol polyphosphate 5-phosphatase INPP5A: 122268138; inositol polyphosphate 5-phosphatase INPP5J/K: 122263844.
1D-myo-Inositol 1,4-bisphosphate => myo-Inositol 4-phosphate. 1D-myo-Inositol 1,4-bisphosphate + H2O <=> myo-Inositol 4-phosphate + Orthophosphate (R03393, EC 3.1.3.57). Catalysed by inositol polyphosphate 1-phosphatase: 122258156.
myo-Inositol 4-phosphate => myo-Inositol. myo-Inositol 4-phosphate + H2O <=> myo-Inositol + Orthophosphate (R01186, EC 3.1.3.25). Catalysed by myo-inositol-1(or 4)-monophosphatase: 122245893.
D-myo-Inositol 1,4,5-trisphosphate => 1D-myo-Inositol 1,4,5,6-tetrakisphosphate. ATP + D-myo-Inositol 1,4,5-trisphosphate <=> ADP + 1D-myo-Inositol 1,4,5,6-tetrakisphosphate (R05800, EC 2.7.1.151). Catalysed by inositol-polyphosphate multikinase: Ipk2.
1D-myo-Inositol 1,4,5,6-tetrakisphosphate => 1D-myo-Inositol 1,3,4,5,6-pentakisphosphate. ATP + 1D-myo-Inositol 1,4,5,6-tetrakisphosphate <=> ADP + 1D-myo-Inositol 1,3,4,5,6-pentakisphosphate (R05801, EC 2.7.1.151). Catalysed by inositol-polyphosphate multikinase: Ipk2.
1D-myo-Inositol 1,3,4,5-tetrakisphosphate => D-myo-Inositol 1,4,5-trisphosphate. 1D-myo-Inositol 1,3,4,5-tetrakisphosphate + H2O <=> D-myo-Inositol 1,4,5-trisphosphate + Orthophosphate (R03434, EC 3.1.3.62). Catalysed by multiple inositol-polyphosphate phosphatase / 2,3-bisphosphoglycerate 3-phosphatase: LOC122243751 (122243751), LOC122244318 (122244318), LOC122247291 (122247291), LOC122259189 (122259189), LOC122261397 (122261397), LOC122262740 (122262740).
1D-myo-Inositol 1,3,4-trisphosphate => 1D-myo-Inositol 1,3,4,5-tetrakisphosphate. ATP + 1D-myo-Inositol 1,3,4-trisphosphate <=> ADP + 1D-myo-Inositol 1,3,4,5-tetrakisphosphate (R03428, EC 2.7.1.159). Catalysed by inositol-1,3,4-trisphosphate 5/6-kinase / inositol-tetrakisphosphate 1-kinase: LOC122243253.
Phytic acid => 1-Diphosinositol pentakisphosphate. ATP + Phytic acid <=> ADP + 1-Diphosinositol pentakisphosphate (R05799, EC 2.7.4.24). Catalysed by inositol-hexakisphosphate/diphosphoinositol-pentakisphosphate 1-kinase: 122260839, 122263604.
1-Diphosinositol pentakisphosphate => 1D-myo-Inositol 1,5-bis(diphosphate) 2,3,4,6-tetrakisphosphate. ATP + 1-Diphosinositol pentakisphosphate <=> ADP + 1D-myo-Inositol 1,5-bis(diphosphate) 2,3,4,6-tetrakisphosphate (R10548, EC 2.7.4.21). Catalysed by inositol-hexakisphosphate 5-kinase: Ip6k (122255784).
Phytic acid => 5-PP-InsP5. ATP + Phytic acid <=> ADP + 5-PP-InsP5 (R09087, EC 2.7.4.21). Catalysed by inositol-hexakisphosphate 5-kinase: Ip6k.
5-PP-InsP5 => 1D-myo-Inositol 1,5-bis(diphosphate) 2,3,4,6-tetrakisphosphate. ATP + 5-PP-InsP5 <=> ADP + 1D-myo-Inositol 1,5-bis(diphosphate) 2,3,4,6-tetrakisphosphate (R08964, EC 2.7.4.24). Catalysed by inositol-hexakisphosphate/diphosphoinositol-pentakisphosphate 1-kinase: 122260839, 122263604.
1D-myo-Inositol 3,4,5,6-tetrakisphosphate <=> 1D-myo-Inositol 1,3,4,5,6-pentakisphosphate. ATP + 1D-myo-Inositol 3,4,5,6-tetrakisphosphate <=> ADP + 1D-myo-Inositol 1,3,4,5,6-pentakisphosphate (R03479, EC 2.7.1.134). Catalysed by inositol-1,3,4-trisphosphate 5/6-kinase / inositol-tetrakisphosphate 1-kinase: LOC122243253.

[Modules complete in this genome]
Inositol phosphate metabolism, Ins(1,3,4)P3 => phytate (M00132)
